One subsystem of EMBL GEMs Caenibacillus caldisaponilyticus B157, a genome-scale metabolic model of Caenibacillus caldisaponilyticus B157: 5 reactions and 4 genes.
The model file names no subsystems; reactions are grouped by the subsystem or pathway that their identifiers have in BiGG, VMH, KEGG or MetaCyc, so a group may be only a fragment of its pathway.

- DCMP + H+ + H2O ⇌ DUMP + Ammonium in the cytosol. DCMP deaminase (EC 3.5.4.12), encoded by WP_077614689.1.
- CTP + H+ + H2O → Ammonium + UTP in the cytosol. DCTP deaminase (EC 3.5.4.13), encoded by WP_077615440.1.
- Cytosine + Alpha-D-Ribose 1-phosphate → Cytidine + Phosphate in the cytosol. Pyrimidine-nucleoside phosphorylase (cytosine) (EC 2.4.2.2), encoded by WP_077615201.1.
- Cytidine + ITP → CMP + H+ + IDP in the cytosol. ITP:cytidine 5'-phosphotransferase (EC 2.7.1.48), encoded by WP_077614638.1.
- ITP + Uridine → H+ + IDP + UMP in the cytosol. Uridine kinase (ITP:Uridine) (EC 2.7.1.48), encoded by WP_077614638.1.

Subsystem: Pyrimidine metabolism